Organism: Arabidopsis thaliana
Source: MapMan bin assignment (MapMan store resource 532)

Genes assigned to this bin (2):
- SLP1 (Calcineurin-like metallo-phosphoesterase superfamily protein)
- SLP2

MapMan bin: Protein modification > phosphorylation > protein serine/threonine phosphatase superfamily > PPP Fe-Zn-dependent phosphatase families > Shewanella-like phosphatase (SLP)
Identifier: 18.4.25.1.8
Parent bin: Protein modification > phosphorylation > protein serine/threonine phosphatase superfamily > PPP Fe-Zn-dependent phosphatase families
